Thiamine diphosphate biosynthesis in Paracoccus onubensis

Class: Cofactor biosynthesis. Proteins placed by automatic annotation (unreviewed entries).

Sub-pathway: thiamine phosphate from 4-amino-2-methyl-5-diphosphomethylpyrimidine and 4-methyl-5-(2-phosphoethyl)-thiazole
Step 1 of 1: thiamine phosphate synthase (EC 2.5.1.3). Genes: thiE (D3P04_14955, A0A418SS80)
  2-(2-carboxy-4-methylthiazol-5-yl)ethyl phosphate + 4-amino-2-methyl-5-(diphosphooxymethyl)pyrimidine + 2 H(+) = thiamine phosphate + CO2 + diphosphate [RHEA:47848]
  2-[(2R,5Z)-2-carboxy-4-methylthiazol-5(2H)-ylidene]ethyl phosphate + 4-amino-2-methyl-5-(diphosphooxymethyl)pyrimidine + 2 H(+) = thiamine phosphate + CO2 + diphosphate [RHEA:47844]
  4-methyl-5-(2-phosphooxyethyl)-thiazole + 4-amino-2-methyl-5-(diphosphooxymethyl)pyrimidine + H(+) = thiamine phosphate + diphosphate [RHEA:22328]

Not placed at a step:
Member: phosphomethylpyrimidine synthase (EC 4.1.99.17). Genes: thiC (D3P04_14935, A0A418SRU9)
  5-amino-1-(5-phospho-beta-D-ribosyl)imidazole + S-adenosyl-L-methionine = 4-amino-2-methyl-5-(phosphooxymethyl)pyrimidine + CO + 5'-deoxyadenosine + formate + L-methionine + 3 H(+) [RHEA:24840]
Member: thiazole synthase (EC 2.8.1.10). Genes: thiG (D3P04_14950, A0A418SS09)
  [ThiS sulfur-carrier protein]-C-terminal-Gly-aminoethanethioate + 2-iminoacetate + 1-deoxy-D-xylulose 5-phosphate = [ThiS sulfur-carrier protein]-C-terminal Gly-Gly + 2-[(2R,5Z)-2-carboxy-4-methylthiazol-5(2H)-ylidene]ethyl phosphate + 2 H2O + H(+) [RHEA:26297]
Other members. Genes: thiD (D3P04_15675, A0A418SSF3)
